Organism: Lupinus albus
Source: MapMan bin assignment (PLAZA 5.0)

Subunit alpha (1):
Lalb_Chr08g0238101

Subunit beta (2):
Lalb_Chr16g0385411, Lalb_Chr05g0219841

MapMan bin: Protein modification > glycosylation > N-linked glycosylation > complex N-glycan maturation > class-II glucosidase II heterodimer
Identifier: 18.1.1.6.2
Parent bin: Protein modification > glycosylation > N-linked glycosylation > complex N-glycan maturation
Child terms with annotated genes: Protein modification > glycosylation > N-linked glycosylation > complex N-glycan maturation > class-II glucosidase II heterodimer > subunit alpha (1); Protein modification > glycosylation > N-linked glycosylation > complex N-glycan maturation > class-II glucosidase II heterodimer > subunit beta (2)
